Target: UBE2E3
Organism: Homo sapiens
Evidence: text mining, prediction, high-throughput screens or automatic expansion of pathway diagrams; not curated as such by hand
Identifier: Q969T4
Protein name: Ubiquitin-conjugating enzyme E2 E3

Text-mined or predicted regulation:
- CDK2 (Cyclin-dependent kinase 2) acts on UBE2E3 [NetworKIN; PMID 17570479]
- GSK3B (Glycogen synthase kinase-3 beta) acts on UBE2E3 [NetworKIN; PMID 17570479]
- Transcription factors without a cited paper, each regulates transcription of UBE2E3: CEBPA, E2F4, ETS1, FOS, FOXA1, GATA2, GATA3, HNF4A, RUNX1, STAT1, TAL1, TFAP2C, TP53 [PAZAR, DoRothEA confidence D]; CTCF [ARACNe-GTEx, PAZAR, DoRothEA confidence D]; EGR1 [HOCOMOCO, PAZAR, DoRothEA confidence C]; EP300 [ENCODE-distal]; ZBTB7A [ENCODE-proximal]; ZNF197, ZNF766 [ReMap, DoRothEA confidence D]
- Phosphorylation at Ser12 by CDK2 [KEA; PMID 17570479]; GSK3B [KEA; PMID 17570479]